UDP-N-acetyl-alpha-D-glucosamine biosynthesis in Luteimonas aestuarii

Class: Nucleotide-sugar biosynthesis. Proteins placed by automatic annotation (unreviewed entries).

Sub-pathway: UDP-N-acetyl-alpha-D-glucosamine from N-acetyl-alpha-D-glucosamine 1-phosphate
Step 1 of 1: UDP-N-acetylglucosamine diphosphorylase (EC 2.7.7.23); glucosamine-1-phosphate N-acetyltransferase (EC 2.3.1.157). Genes: glmU (E2F46_11370, A0A4R5TR13)
  N-acetyl-alpha-D-glucosamine 1-phosphate + UTP + H(+) = UDP-N-acetyl-alpha-D-glucosamine + diphosphate [RHEA:13509]
  alpha-D-glucosamine 1-phosphate + acetyl-CoA = N-acetyl-alpha-D-glucosamine 1-phosphate + CoA + H(+) [RHEA:13725]
